L-lysine degradation via saccharopine pathway in Pseudooceanicola batsensis HTCC2597

Class: Amino-acid degradation. Proteins placed by automatic annotation (unreviewed entries).

Sub-pathway: glutaryl-CoA from L-lysine
Step 6 of 6: dihydrolipoyllysine-residue succinyltransferase (EC 2.3.1.61). Genes: OB2597_09634 (A3TV49)
  N(6)-[(R)-dihydrolipoyl]-L-lysyl-[protein] + succinyl-CoA = N(6)-[(R)-S(8)-succinyldihydrolipoyl]-L-lysyl-[protein] + CoA [RHEA:15213]
